Organism: Aerolutibacter ruishenii. Proteins placed by automatic annotation (unreviewed entries).

Sub-pathway: GDP-alpha-D-mannose from alpha-D-mannose 1-phosphate (GTP route)
Step 1 of 1: mannose-1-phosphate guanylyltransferase (EC 2.7.7.13). Genes: IP93_01560 (A0A562LVW6)
  alpha-D-mannose 1-phosphate + GTP + H(+) = GDP-alpha-D-mannose + diphosphate [RHEA:15229]

Pathway: GDP-alpha-D-mannose biosynthesis (nucleotide-sugar biosynthesis) in Aerolutibacter ruishenii.
